2853160.3 (emmamglass/ProbioticsAndWomensHealth): D-Glutamine and D-glutamate metabolism
Organism: Streptococcus vulneris
3 reactions and 4 genes.
The model file names no subsystems; reactions are grouped by the subsystem or pathway that their identifiers have in BiGG, VMH, KEGG or MetaCyc, so a group may be only a fragment of its pathway.
Gene identifiers with a prefix, such as mfv:Mfer_0336, appear to be sequence matches in KEGG and can belong to other species.

- L-Alanine + UDP-MurNAc + ATP → UDP-N-acetylmuramoyl-L-alanine + ADP + Phosphate + H+ in the cytosol. UDP-N-acetylmuramate:L-alanine ligase (ADP-forming) (EC 6.3.2.8), encoded by mfv:Mfer_0336 or sgw:D7D53_05695.
- UDP-N-acetylmuramoyl-L-alanine + ATP + D-Glutamate → UDP-N-acetylmuramoyl-L-alanyl-D-glutamate + ADP + Phosphate + H+ in the cytosol. UDP-N-acetylmuramoyl-L-alanine:D-glutamate ligase(ADP-forming) (EC 6.3.2.9), encoded by smb:smi_1449.
- L-Glutamate ⇌ D-Glutamate in the cytosol. Glutamate Racemase (EC 5.1.1.3), encoded by sni:INV104_16180.

Genes: mfv:Mfer_0336, sgw:D7D53_05695, sni:INV104_16180, smb:smi_1449